# Chromatin organisation > nucleosome remodeling > other chromatin remodeling activities > Rad5/16-like group > chromatin remodeling factor (Rad5)

Organism: Hordeum vulgare
Source: MapMan bin assignment (PLAZA 5.0)

Genes assigned to this bin (4):
Horvu_MOREX_2H01G057100, Horvu_MOREX_2H01G171400, Horvu_MOREX_6H01G143000, Horvu_MOREX_7H01G388000

Identifier: 12.4.8.3.1
Parent bin: Chromatin organisation > nucleosome remodeling > other chromatin remodeling activities > Rad5/16-like group
